A KEGG organism pathway
Organism: Acinetobacter seifertii (Prokaryotes > Bacteria > other Gammaproteobacteria > Acinetobacter)
Derived from the reference map by orthology, which does not show that the pathway is active here.

Reaction sequence 1 (genes listed for only part of it):
(1) L-Lysine => 5-Aminopentanamide. Reaction R00449. No gene is listed for this step.
(2) 5-Aminopentanamide => 5-Aminopentanoate. Reaction R02273. No gene is listed for this step.
(3) 5-Aminopentanoate <=> 5-Oxopentanoate. 5-Aminopentanoate + 2-Oxoglutarate <=> 5-Oxopentanoate + L-Glutamate (R02274, EC 2.6.1.48). Catalysed by 4-aminobutyrate aminotransferase / (S)-3-amino-2-methylpropionate transaminase / 5-aminovalerate transaminase: I8T81_12445.
(4) 5-Oxopentanoate <=> Glutarate. 5-Oxopentanoate + NAD+ + H2O <=> Glutarate + NADH + H+ (R02401, EC 1.2.1.20). Catalysed by succinate-semialdehyde dehydrogenase / glutarate-semialdehyde dehydrogenase: I8T81_01170, I8T81_14750.
(5) Glutarate + 2-Oxoglutarate => (S)-2-Hydroxyglutarate + Succinate. Reaction R12216. No gene is listed for this step.
(6) (S)-2-Hydroxyglutarate => 2-Oxoglutarate. Reaction R12217. No gene is listed for this step.
(7) From the product of step 4: Glutarate => Glutaryl-CoA. Glutarate + Succinyl-CoA <=> Glutaryl-CoA + Succinate (R13035, EC 2.8.3.-). Catalysed by glutaryl-CoA transferase: I8T81_11815, I8T81_15485.
(8) Glutaryl-CoA => Crotonoyl-CoA. Glutaryl-CoA + Electron-transferring flavoprotein <=> Crotonoyl-CoA + Reduced electron-transferring flavoprotein + CO2 (R02488, EC 1.3.8.6). Catalysed by glutaryl-CoA dehydrogenase: I8T81_15495.
(9) Crotonoyl-CoA => (S)-3-Hydroxybutanoyl-CoA. (S)-3-Hydroxybutanoyl-CoA <=> Crotonoyl-CoA + H2O (R03026, EC 4.2.1.17). Catalysed by enoyl-CoA hydratase: I8T81_11765, I8T81_12050, I8T81_18165; 3-hydroxyacyl-CoA dehydrogenase / enoyl-CoA hydratase / 3-hydroxybutyryl-CoA epimerase: I8T81_03235; 3-hydroxyacyl-CoA dehydrogenase / enoyl-CoA hydratase / 3-hydroxybutyryl-CoA epimerase / enoyl-CoA isomerase: fadB (I8T81_17215).
(10) (S)-3-Hydroxybutanoyl-CoA <=> Acetoacetyl-CoA. (S)-3-Hydroxybutanoyl-CoA + NAD+ <=> Acetoacetyl-CoA + NADH + H+ (R01975, EC 1.1.1.35). Catalysed by 3-hydroxyacyl-CoA dehydrogenase / enoyl-CoA hydratase / 3-hydroxybutyryl-CoA epimerase: I8T81_03235; 3-hydroxyacyl-CoA dehydrogenase / enoyl-CoA hydratase / 3-hydroxybutyryl-CoA epimerase / enoyl-CoA isomerase: fadB.
(11) Acetoacetyl-CoA => Acetyl-CoA. 2 Acetyl-CoA <=> CoA + Acetoacetyl-CoA (R00238, EC 2.3.1.9). Catalysed by acetyl-CoA C-acetyltransferase: I8T81_03240, I8T81_03280, I8T81_07485, I8T81_10055.

Further reactions:
L-Lysine <=> D-Lysine (R00460, EC 5.1.1.10). Catalysed by amino-acid racemase: alr (I8T81_11865).
[Dihydrolipoyllysine-residue succinyltransferase] S-glutaryldihydrolipoyllysine => Glutaryl-CoA. Glutaryl-CoA + Enzyme N6-(dihydrolipoyl)lysine <=> CoA + [Dihydrolipoyllysine-residue succinyltransferase] S-glutaryldihydrolipoyllysine (R02571, EC 2.3.1.61). Catalysed by 2-oxoglutarate dehydrogenase E2 component (dihydrolipoamide succinyltransferase): odhB (I8T81_04045).
Enzyme N6-(dihydrolipoyl)lysine => Enzyme N6-(lipoyl)lysine. Enzyme N6-(dihydrolipoyl)lysine + NAD+ <=> Enzyme N6-(lipoyl)lysine + NADH + H+ (R07618, EC 1.8.1.4). Catalysed by dihydrolipoyl dehydrogenase: I8T81_02800, lpdA (I8T81_04050), lpdA (I8T81_10150).

This pathway is Lysine degradation - Acinetobacter seifertii.
KEGG pathway asei00310
Class: Metabolism > Amino acid metabolism
